Vesicle trafficking > post-Golgi trafficking > vesicle tethering > GARP/EARP complexes > component VPS51/UNH
Cardamine hirsuta, MapMan bin assignment (PLAZA 5.0)

Identifier: 22.3.4.8.1
Parent bin: Vesicle trafficking > post-Golgi trafficking > vesicle tethering > GARP/EARP complexes

Genes assigned to this bin (1):
- CARHR249640
